Phytohormones > jasmonic acid > synthesis > allene oxidase cyclase (AOC)
Arabidopsis thaliana, MapMan bin assignment (Mercator4 X4, Ensembl Plants 39)

Identifier: 11.7.1.4
Parent bin: Phytohormones > jasmonic acid > synthesis

Genes assigned to this bin (4):
- AOC3 (allene oxide cyclase 3)
- AOC2 (allene oxide cyclase 2)
- AOC4 (allene oxide cyclase 4)
- AOC1 (allene oxide cyclase 1)
